Pathway: Protein processing in endoplasmic reticulum - Sugiyamaella lignohabitans
KEGG pathway slb04141
Organism: Sugiyamaella lignohabitans (Eukaryotes > Fungi > Ascomycetes > Dipodascomycetes)
The steps and any description are KEGG's general ones. This genome's genes are matched to them by orthology.
Class: Genetic Information Processing > Folding, sorting and degradation

The endoplasmic reticulum (ER) is a subcellular organelle where proteins are folded with the help of lumenal chaperones. Newly synthesized peptides enter the ER via the sec61 pore and are glycosylated. Correctly folded proteins are packaged into transport vesicles that shuttle them to the Golgi complex. Misfolded proteins are retained within the ER lumen in complex with molecular chaperones. Proteins that are terminally misfolded bind to BiP and are directed toward degradation through the proteasome in a process called ER-associated degradation (ERAD). Accumulation of misfolded proteins in the ER causes ER stress and activates a signaling pathway called the unfolded protein response (UPR). In certain severe situations, however, the protective mechanisms activated by the UPR are not sufficient to restore normal ER function and cells die by apoptosis.

## Interactions and regulation (reference wiring, genes placed by orthology)
Key: -> activation, -| inhibition, => induced expression, =| repressed expression, --- binding, -+- dissociation, ..> indirect effect, -/- lost interaction, ... state change.
SEC13/SEC31 --- SEC23/SFB3/SEC24
ERO1 -> PDI1/MPD1/EPS1
YET3 --- SEC61
SHP1/AWJ20_4629 [UBXN1_4] --- CDC48
NPL4 --- CDC48; UFD1

## Genes
SEC61 (AWJ20_1740): translocon subunit SEC61 [K10956]
SEC61 (AWJ20_2263): translocon subunit SEC61 [K10956]
SEC62 (AWJ20_2493): Sec63 complex subunit SEC62 [K12275]
SEC63 (AWJ20_72): protein-transporting protein SEC63 [K09540]
OST1 (AWJ20_2061): Ost1p [K12666]
SWP1 (AWJ20_346): Swp1p [K12667]
OST3 (AWJ20_5163): Ost3p [K12669]
WBP1 (AWJ20_3206): Wbp1p [K12670]
STT3 (AWJ20_3455): dolichyl-diphosphooligosaccharide--protein glycosyltransferase subunit STT3 [K07151; EC 2.4.99.18]
CWH41 (AWJ20_2073): Cwh41p [K01228; EC 3.2.1.106]
SIL1 (AWJ20_3472): Sil1p [K14001]
LHS1 (AWJ20_2037): Hsp70 family chaperone LHS1 [K09486]
KAR2 (AWJ20_718): Hsp70 family ATPase KAR2 [K09490; EC 5.6.1.10]
JEM1 (AWJ20_3466): Jem1p [K09523]
SCJ1 (AWJ20_3125): Scj1p [K14002]
ROT2 (AWJ20_2975): glucan 1,3-alpha-glucosidase ROT2 [K05546; EC 3.2.1.207]
GTB1 (AWJ20_2656): Gtb1p [K08288]
CNE1 (AWJ20_150): calnexin [K08054]
MNL2 (AWJ20_1894): putative mannosidase MNL2 [K01230; EC 3.2.1.113]
MNS1 (AWJ20_4611): mannosyl-oligosaccharide 1,2-alpha-mannosidase [K23741; EC 3.2.1.209]
AWJ20_4740: hypothetical protein [K10082]
SEC12 (AWJ20_2613): Sar family guanine nucleotide exchange factor SEC12 [K14003]
SEC13 (AWJ20_979): GTPase-activating protein SEC13 [K14004]
SEC31 (AWJ20_4439): Sec31p [K14005]
SEC23 (AWJ20_3646): GTPase-activating protein SEC23 [K14006]
SEC23 (AWJ20_523): GTPase-activating protein SEC23 [K14006]
SFB3 (AWJ20_3088): Sfb3p [K14007]
SEC24 (AWJ20_802): COPII subunit SEC24 [K14007]
AWJ20_1534: hypothetical protein [K11718; EC 2.4.1.-]
PDI1 (AWJ20_2790): protein disulfide isomerase PDI1 [K09580; EC 5.3.4.1]
MPD1 (AWJ20_2408): protein disulfide isomerase MPD1 [K09584; EC 5.3.4.1]
PDI1 (AWJ20_5069): protein disulfide isomerase PDI1 [K09584; EC 5.3.4.1]
EPS1 (AWJ20_3449): protein disulfide isomerase EPS1 [K13996; EC 5.3.4.1]
ERO1 (AWJ20_3853): Ero1p [K10976; EC 1.8.4.-]
YOS9 (AWJ20_2682): Yos9p [K10088]
YET3 (AWJ20_835): Yet3p [K14009]
AWJ20_4629: hypothetical protein [K24348]
SHP1 (AWJ20_831): protein phosphatase regulator SHP1 [K14012]
CDC48 (AWJ20_692): AAA family ATPase CDC48 [K13525]
NPL4 (AWJ20_4866): Npl4p [K14015]
UFD1 (AWJ20_2829): polyubiquitin-binding protein UFD1 [K14016]
SSA3 (AWJ20_4148): Hsp70 family ATPase SSA3 [K03283]
SSB2 (AWJ20_898): Hsp70 family ATPase SSB2 [K03283]
YDJ1 (AWJ20_1897): type I HSP40 co-chaperone YDJ1 [K09503]
YDJ1 (AWJ20_3711): type I HSP40 co-chaperone YDJ1 [K09503]
HLJ1 (AWJ20_1218): Hlj1p [K09518]
HSP82 (AWJ20_4541): Hsp90 family chaperone HSP82 [K04079]
SSE2 (AWJ20_4865): adenyl-nucleotide exchange factor SSE2 [K09485]
FES1 (AWJ20_2328): Fes1p [K09562]
HSP42 (AWJ20_2703): Hsp42p [K13993]
OTU1 (AWJ20_4209): Otu1p [K13719; EC 3.1.2.-]
DOA1 (AWJ20_3450): Doa1p [K14018]
RAD23 (AWJ20_2923): Rad23p [K10839]
DSK2 (AWJ20_37): Dsk2p [K04523]
UFD2 (AWJ20_1007): ubiquitin-ubiquitin ligase UFD2 [K10597; EC 2.3.2.27]
SUI2 (AWJ20_3078): translation initiation factor eIF2 subunit alpha [K03237]
IRE1 (AWJ20_3345): bifunctional endoribonuclease/protein kinase IRE1 [K08852; EC 2.7.11.1, 3.1.26.-]
SSM4 (AWJ20_2023): E3 ubiquitin-protein ligase SSM4 [K10661; EC 2.3.2.27]
UBC6 (AWJ20_4035): E2 ubiquitin-conjugating protein UBC6 [K04554; EC 2.3.2.23]
CUE1 (AWJ20_5268): Cue1p [K14022]
HRD1 (AWJ20_1592): E3 ubiquitin-protein ligase HRD1 [K10601; EC 2.3.2.27]
AWJ20_897: hypothetical protein [K10601; EC 2.3.2.27]
HRD3 (AWJ20_709): ubiquitin ligase complex subunit HRD3 [K14026]
UBC4 (AWJ20_3085): E2 ubiquitin-conjugating protein UBC4 [K06689; EC 2.3.2.23]
UBC1 (AWJ20_3509): E2 ubiquitin-conjugating protein UBC1 [K06689; EC 2.3.2.23]
